One subsystem of EMBL GEMs Legionella tunisiensis LegM, a genome-scale metabolic model of Legionella tunisiensis LegM: 45 reactions and 14 genes.
The model file names no subsystems; reactions are grouped by the subsystem or pathway that their identifiers have in BiGG, VMH, KEGG or MetaCyc, so a group may be only a fragment of its pathway.

reaction | equation | compartment | EC | gene rule | PMID
Acetyl-CoA C-acyltransferase (decanoyl-CoA) (r) | 3-Oxododecanoyl-CoA + CoA => Acetyl-CoA + Decanoyl-CoA (n-C10:0CoA) | cytosol | 2.3.1.9 | WP_019216904.1 | -
Acetyl-CoA C-acetyltransferase | 2 Acetyl-CoA <=> Acetoacetyl-CoA + CoA | cytosol | 2.3.1.9 | WP_019216904.1 | -
3-hydroxyacyl-CoA dehydrogenase (acetoacetyl-CoA) | Acetoacetyl-CoA + H+ + NADH <=> (S)-3-Hydroxybutanoyl-CoA + NAD+ | cytosol | 1.1.1.35 | WP_083852183.1 | -
3-hydroxyacyl-CoA dehydratase (3-hydroxybutanoyl-CoA) | (S)-3-Hydroxybutanoyl-CoA <=> Crotonoyl-CoA + H2O | cytosol | 4.2.1.55 | WP_019216524.1 or WP_083852183.1 | -
Acyl-CoA dehydrogenase (butanoyl-CoA) | Butanoyl-CoA + FAD <=> Crotonoyl-CoA + FADH2 | cytosol | 1.3.99.3 | WP_019218195.1 or WP_083852169.1 | -
Acetyl-CoA C-acyltransferase (butanoyl-CoA) (r) | Acetyl-CoA + Butanoyl-CoA <=> 3-Oxohexanoyl-CoA + CoA | cytosol | 2.3.1.9 | WP_019216904.1 | -
3-hydroxyacyl-CoA dehydrogenase (3-oxohexanoyl-CoA) | 3-Oxohexanoyl-CoA + H+ + NADH <=> (S)-3-Hydroxyhexanoyl-CoA + NAD+ | cytosol | 1.1.1.35 | WP_083852183.1 | -
3-hydroxyacyl-CoA dehydratase (3-hydroxyhexanoyl-CoA) | (S)-3-Hydroxyhexanoyl-CoA <=> H2O + Trans-Hex-2-enoyl-CoA | cytosol | 4.2.1.74 | WP_019216524.1 or WP_083852183.1 | -
Acyl-CoA dehydrogenase (hexanoyl-CoA) | FAD + Hexanoyl-CoA (n-C6:0CoA) <=> FADH2 + Trans-Hex-2-enoyl-CoA | cytosol | 1.3.99.3 | WP_019218195.1 or WP_083852169.1 | -
Acetyl-CoA C-acyltransferase (hexanoyl-CoA) (r) | Acetyl-CoA + Hexanoyl-CoA (n-C6:0CoA) <=> 3-Oxooctanoyl-CoA + CoA | cytosol | 2.3.1.9 | WP_019216904.1 | -
3-hydroxyacyl-CoA dehydrogenase (3-oxooctanoyl-CoA) | 3-Oxooctanoyl-CoA + H+ + NADH <=> (S)-3-Hydroxyoctanoyl-CoA + NAD+ | cytosol | 1.1.1.35 | WP_083852183.1 | -
3-hydroxyacyl-CoA dehydratase (3-hydroxyoctanoyl-CoA) | (S)-3-Hydroxyoctanoyl-CoA <=> H2O + Trans-Oct-2-enoyl-CoA | cytosol | 4.2.1.74 | WP_019216524.1 or WP_083852183.1 | -
Acyl-CoA dehydrogenase (octanoyl-CoA) | FAD + Octanoyl-CoA (n-C8:0CoA) <=> FADH2 + Trans-Oct-2-enoyl-CoA | cytosol | 1.3.99.3 | WP_019218195.1 or WP_083852169.1 | -
Acetyl-CoA C-acyltransferase (octanoyl-CoA) (r) | Acetyl-CoA + Octanoyl-CoA (n-C8:0CoA) <=> 3-Oxodecanoyl-CoA + CoA | cytosol | 2.3.1.9 | WP_019216904.1 | -
3-hydroxyacyl-CoA dehydrogenase (3-oxodecanoyl-CoA) | 3-Oxodecanoyl-CoA + H+ + NADH <=> (S)-3-Hydroxydecanoyl-CoA + NAD+ | cytosol | 1.1.1.35 | WP_083852183.1 | -
3-hydroxyacyl-CoA dehydratase (3-hydroxydecanoyl-CoA) | (S)-3-Hydroxydecanoyl-CoA <=> Trans-Dec-2-enoyl-CoA + H2O | cytosol | 4.2.1.74 | WP_019216524.1 or WP_083852183.1 | -
Acyl-CoA dehydrogenase (decanoyl-CoA) | Decanoyl-CoA (n-C10:0CoA) + FAD <=> Trans-Dec-2-enoyl-CoA + FADH2 | cytosol | 1.3.99.3 | WP_019218195.1 or WP_083852169.1 | -
Acetyl-CoA C-acyltransferase (dodecanoyl-CoA) (r) | Acetyl-CoA + Dodecanoyl-CoA (n-C12:0CoA) <=> 3-Oxotetradecanoyl-CoA + CoA | cytosol | 2.3.1.9 | WP_019216904.1 | -
3-hydroxyacyl-CoA dehydrogenase (3-oxotetradecanoyl-CoA) | 3-Oxotetradecanoyl-CoA + H+ + NADH <=> (S)-3-Hydroxytetradecanoyl-CoA + NAD+ | cytosol | 1.1.1.35 | WP_083852183.1 | -
3-hydroxyacyl-CoA dehydratase (3-hydroxytetradecanoyl-CoA) | (S)-3-Hydroxytetradecanoyl-CoA <=> H2O + Trans-Tetradec-2-enoyl-CoA | cytosol | 4.2.1.74 | WP_019216524.1 or WP_083852183.1 | -
Acyl-CoA dehydrogenase (tetradecanoyl-CoA) | FAD + Tetradecanoyl-CoA (n-C14:0CoA) <=> FADH2 + Trans-Tetradec-2-enoyl-CoA | cytosol | 1.3.99.3 | WP_019218195.1 or WP_083852169.1 | -
3-cis-2-trans-enoyl-CoA isomerase | Tetradecenoyl-CoA (n-C14:1CoA) <=> Trans-Tetradec-2-enoyl-CoA | cytosol | 5.3.3.8 | WP_019216524.1 | -
Acetyl-CoA C-acyltransferase (tetradecanoyl-CoA) (r) | Acetyl-CoA + Tetradecanoyl-CoA (n-C14:0CoA) <=> 3-Oxohexadecanoyl-CoA + CoA | cytosol | 2.3.1.9 | WP_019216904.1 | -
3-hydroxyacyl-CoA dehydrogenase (3-oxohexadecanoyl-CoA) | 3-Oxohexadecanoyl-CoA + H+ + NADH <=> (S)-3-Hydroxyhexadecanoyl-CoA + NAD+ | cytosol | 1.1.1.35 | WP_083852183.1 | -
3-hydroxyacyl-CoA dehydratase (3-hydroxyhexadecanoyl-CoA) | (S)-3-Hydroxyhexadecanoyl-CoA <=> H2O + Trans-Hexadec-2-enoyl-CoA | cytosol | 4.2.1.74 | WP_019216524.1 or WP_083852183.1 | -
Acyl-CoA dehydrogenase (hexadecanoyl-CoA) | FAD + Palmitoyl-CoA (n-C16:0CoA) <=> FADH2 + Trans-Hexadec-2-enoyl-CoA | cytosol | 1.3.99.3 | WP_019218195.1 or WP_083852169.1 | -
3-cis-2-trans-enoyl-CoA isomerase | Hexadecenoyl-CoA (n-C16:1CoA) <=> Trans-Hexadec-2-enoyl-CoA | cytosol | 5.3.3.8 | WP_019216524.1 | -
Acetyl-CoA carboxylase | Acetyl-CoA + ATP + Bicarbonate => ADP + H+ + Malonyl-CoA + Phosphate | cytosol | 6.4.1.2 | - | -
Malonyl-CoA-ACP transacylase | Acyl carrier protein + Malonyl-CoA <=> CoA + Malonyl-[acyl-carrier protein] | cytosol | 2.3.1.86 | WP_019216949.1 or (WP_019216949.1 and WP_019216951.1) | -
Fatty acid biosynthesis (n-C12:0) | Acetoacetyl-ACP + 14 H+ + 4 Malonyl-[acyl-carrier protein] + 10 NADPH => 4 Acyl carrier protein + 4 CO2 + Dodecanoyl-ACP (n-C12:0ACP) + 5 H2O + 10 NADP+ | cytosol | - | WP_019216952.1 and WP_019217888.1 and WP_026069331.1 and WP_026069427.1 | -
Acetyl-CoA ACP transacylase | Acyl carrier protein + Acetyl-CoA <=> Acetyl-ACP + CoA | cytosol | 2.3.1.86 | WP_019216948.1 or WP_019217887.1 or (WP_019216948.1 and WP_019216951.1) | -
Beta-ketoacyl-ACP synthase | Acetyl-ACP + H+ + Malonyl-[acyl-carrier protein] => Acyl carrier protein + Acetoacetyl-ACP + CO2 | cytosol | 2.3.1.86 | WP_019216952.1 or WP_019217887.1 | -
Fatty acid biosynthesis (n-C14:0) | Acetoacetyl-ACP + 17 H+ + 5 Malonyl-[acyl-carrier protein] + 12 NADPH => 5 Acyl carrier protein + 5 CO2 + 6 H2O + Myristoyl-ACP (n-C14:0ACP) + 12 NADP+ | cytosol | - | WP_019216952.1 and WP_019217888.1 and WP_026069331.1 and WP_026069427.1 | -
Fatty acid biosynthesis (n-C16:0) | Acetoacetyl-ACP + 20 H+ + 6 Malonyl-[acyl-carrier protein] + 14 NADPH => 6 Acyl carrier protein + 6 CO2 + 7 H2O + 14 NADP+ + Palmitoyl-ACP (n-C16:0ACP) | cytosol | - | WP_019216952.1 and WP_019217888.1 and WP_026069331.1 and WP_026069427.1 | -
3-hydroxy-myristoyl-ACP synthesis | Dodecanoyl-ACP (n-C12:0ACP) + 2 H+ + Malonyl-[acyl-carrier protein] + NADPH => (R)-3-Hydroxytetradecanoyl-[acyl-carrier protein] + Acyl carrier protein + CO2 + NADP+ | cytosol | - | WP_019216952.1 and WP_026069427.1 | -
Beta-ketoacyl-ACP synthase (2) | Acetyl-CoA + H+ + Malonyl-[acyl-carrier protein] => Acetoacetyl-ACP + CO2 + CoA | cytosol | 2.3.1.180 | WP_019216948.1 or WP_019217887.1 | -
Malonyl-ACP decarboxylase | H+ + Malonyl-[acyl-carrier protein] => Acetyl-ACP + CO2 | cytosol | 4.1.1.87 | WP_019217887.1 | -
Acyl-CoA dehydrogenase (dodecanoyl-CoA) | Dodecanoyl-CoA (n-C12:0CoA) + FAD => Trans-Dodec-2-enoyl-CoA + FADH2 | cytosol | 1.3.99.3 | WP_019218195.1 or WP_083852169.1 | -
3-hydroxyacyl-CoA dehydratase (3-hydroxydodecanoyl-CoA) | (S)-3-Hydroxydodecanoyl-CoA <=> Trans-Dodec-2-enoyl-CoA + H2O | cytosol | 4.2.1.74 | WP_019216524.1 or WP_083852183.1 | -
Acyl-CoA dehydrogenase (octadecanoyl-CoA) | FAD + Stearoyl-CoA (n-C18:0CoA) <=> FADH2 + Trans-Octadec-2-enoyl-CoA | cytosol | - | WP_019218195.1 or WP_083852169.1 | -
3-cis-2-trans-enoyl-CoA isomerase | Octadecenoyl-CoA (n-C18:1CoA) <=> Trans-Octadec-2-enoyl-CoA | cytosol | 5.3.3.8 | WP_019216524.1 | -
3-hydroxyacyl-CoA dehydratase (3-hydroxyoctadecanoyl-CoA) | (S)-3-Hydroxyoctadecanoyl-CoA <=> H2O + Trans-Octadec-2-enoyl-CoA | cytosol | 4.2.1.134 | WP_019216524.1 | -
3-hydroxyacyl-CoA dehydrogenase (3-oxododecanoyl-CoA) | 3-Oxododecanoyl-CoA + H+ + NADH <=> (S)-3-Hydroxydodecanoyl-CoA + NAD+ | cytosol | 1.1.1.35 | WP_083852183.1 | -
CDP-Diacylglycerol pyrophostatase (Ecoli) | H2O + 0.02 CDPdiacylglycerol (E coli) => CMP + 2 H+ + 0.02 Phosphatidate (E.coli) | cytosol | - | - | -
CDP-Diacylglycerol synthetase (Ecoli) | CTP + H+ + 0.02 Phosphatidate (E.coli) <=> Diphosphate + 0.02 CDPdiacylglycerol (E coli) | cytosol | - | WP_019217942.1 | -

Genes: WP_019216904.1, WP_019218195.1, WP_083852169.1, WP_019216948.1, WP_019217887.1, WP_019216951.1, WP_019216952.1, WP_019217888.1, WP_026069331.1, WP_026069427.1, WP_019216524.1, WP_019217942.1, WP_083852183.1, WP_019216949.1

Subsystem: Membrane Lipid Metabolism